Menaquinone biosynthesis in Thermostichus lividus PCC 6715

Genome GCF_002754935.1 (Cyanobacteriota); 9 of 12 orthologous groups present.

- MenF, Isochorismate synthase (COG1169; EC 5.4.4.2): BRW62_RS03945 (WP_099798370.1, 464 aa)
- MenD, 2-succinyl-5-enolpyruvyl-6-hydroxy-3-cyclohexene-1-carboxylate synthase (COG1165; EC 2.2.1.9): BRW62_RS09985 (WP_099799304.1, 580 aa)
- MenH, 2-succinyl-6-hydroxy-2,4-cyclohexadiene-1-carboxylate synthase (COG0596; EC 4.2.99.20): BRW62_RS00070 (WP_227517445.1, 248 aa), BRW62_RS00985 (WP_099797702.1, 296 aa), BRW62_RS03795 (WP_099798343.1, 295 aa), BRW62_RS04330 (WP_099798433.1, 295 aa), BRW62_RS05820 (WP_099798661.1, 312 aa), BRW62_RS06040 (WP_099798695.1, 297 aa), BRW62_RS10755 (WP_099799422.1, 326 aa), BRW62_RS11665 (WP_099799560.1, 304 aa)
- MenE/FadK, O-succinylbenzoic acid-CoA ligase (COG0318; EC 6.2.1.26): BRW62_RS07830 (WP_198405942.1, 438 aa)
- MenB, 1,4-dihydroxy-2-naphthoyl-CoA synthase (COG0447; EC 4.1.3.36): BRW62_RS09505 (WP_099799230.1, 278 aa)
- FadM, 1,4-dihydroxy-2-naphthoyl-CoA hydrolase (COG0824; EC 3.1.2.28): BRW62_RS04965 (WP_099798535.1, 145 aa)
- MenA, 1,4-dihydroxy-2-naphthoate polyprenyltransferase (COG1575; EC 2.5.1.74): BRW62_RS10525 (WP_227517373.1, 300 aa)
- Add, 6-amino-6-deoxyfutalosine deaminase (COG1816; EC 3.5.4.40): BRW62_RS00760 (WP_099797657.1, 354 aa)
- MtnN, Futalosine hydrolase (COG0775; EC 3.2.2.26): BRW62_RS04915 (WP_099798526.1, 228 aa)
Not found in this genome: MenC (COG1441), MqnA (COG1427), MqnD (COG2107)
